Transport in synthetic bacterium JCVI-Syn3A
Subsystem of mmsyn_V5_bmb_sw_exnh3_10 (SystemsBioinformatics/ecmtool), a genome-scale metabolic model of synthetic bacterium JCVI-Syn3A. It holds 46 reactions and 41 genes.
The model file names no subsystems; reactions are grouped by the subsystem or pathway that their identifiers have in BiGG, VMH, KEGG or MetaCyc, so a group may be only a fragment of its pathway.

- ATP [cytosol] + H2O [cytosol] + 3 H+ [cytosol] → ADP [cytosol] + 4 H+ [extracellular space] + Phosphate [cytosol]. ATPase, encoded by MMSYN1_0789 and MMSYN1_0790 and MMSYN1_0791 and MMSYN1_0792 and MMSYN1_0793 and MMSYN1_0794 and MMSYN1_0795 and MMSYN1_0796.
- D-Glucose [extracellular space] + Phosphoenolpyruvate [cytosol] → D-Glucose 6-phosphate [cytosol] + Pyruvate [cytosol]. D-glucose transport via PEP:Pyr PTS, encoded by MMSYN1_0233 and MMSYN1_0694 and MMSYN1_0234 and MMSYN1_0779.
- Acetate [cytosol] + H+ [cytosol] → Acetate [extracellular space] + H+ [extracellular space]. ACt, no gene assigned.
- fatty acid [extracellular space] → fatty acid [cytosol]. FAt, no gene assigned.
- cholesterol [extracellular space] → cholesterol [cytosol]. CHOLt, no gene assigned.
- triacylglycerol [extracellular space] → triacylglycerol [cytosol]. TAGt, no gene assigned.
- ATP [cytosol] + H2O [cytosol] + riboflavin [extracellular space] → ADP [cytosol] + H+ [cytosol] + Phosphate [cytosol] + Riboflavin [cytosol]. RIBFLVabc, encoded by MMSYN1_0641 and MMSYN1_0642 and MMSYN1_0643 and MMSYN1_0877.
- ATP [cytosol] + H2O [cytosol] + pyridoxal phosphate [extracellular space] → ADP [cytosol] + H+ [cytosol] + Phosphate [cytosol] + pyridoxal phosphate [cytosol]. P5Pabc, encoded by MMSYN1_0641 and MMSYN1_0642 and MMSYN1_0643 and MMSYN1_0345.
- 5-formyltetrahydrofolate [extracellular space] + ATP [cytosol] + H2O [cytosol] → 5-Formyltetrahydrofolate [cytosol] + ADP [cytosol] + H+ [cytosol] + Phosphate [cytosol]. 5FTHFabc, encoded by MMSYN1_0641 and MMSYN1_0642 and MMSYN1_0643 and MMSYN1_0822.
- ATP [cytosol] + CoA [extracellular space] + H2O [cytosol] → ADP [cytosol] + CoA [cytosol] + H+ [cytosol] + Phosphate [cytosol]. COAabc, encoded by MMSYN1_0641 and MMSYN1_0642 and MMSYN1_0643 and MMSYN1_0836.
- ATP [cytosol] + H2O [cytosol] + thiamin diphosphate [extracellular space] → ADP [cytosol] + H+ [cytosol] + Phosphate [cytosol] + thiamin diphosphate [cytosol]. THMPPabc, encoded by MMSYN1_0706 and MMSYN1_0707 and MMSYN1_0708.
- ATP [cytosol] + H2O [cytosol] + spermine [extracellular space] → ADP [cytosol] + H+ [cytosol] + Phosphate [cytosol] + spermine [cytosol]. SPRMabc, encoded by MMSYN1_0195 and MMSYN1_0196 and MMSYN1_0197.
- ATP [cytosol] + Deoxycytidine [extracellular space] + H2O [cytosol] → ADP [cytosol] + Deoxycytidine [cytosol] + H+ [cytosol] + Phosphate [cytosol]. DCYTabc, encoded by MMSYN1_0008 and MMSYN1_0009 and MMSYN1_0010 and MMSYN1_0011.
- ATP [cytosol] + Deoxyuridine [extracellular space] + H2O [cytosol] → ADP [cytosol] + Deoxyuridine [cytosol] + H+ [cytosol] + Phosphate [cytosol]. DURIabc, encoded by MMSYN1_0008 and MMSYN1_0009 and MMSYN1_0010 and MMSYN1_0011.
- ATP [cytosol] + H2O [cytosol] + Thymidine [extracellular space] → ADP [cytosol] + H+ [cytosol] + Phosphate [cytosol] + Thymidine [cytosol]. THMDabc, encoded by MMSYN1_0008 and MMSYN1_0009 and MMSYN1_0010 and MMSYN1_0011.
- Adenosine [extracellular space] + ATP [cytosol] + H2O [cytosol] → Adenosine [cytosol] + ADP [cytosol] + H+ [cytosol] + Phosphate [cytosol]. ADNabc, encoded by MMSYN1_0008 and MMSYN1_0009 and MMSYN1_0010 and MMSYN1_0011.
- ATP [cytosol] + Deoxyadenosine [extracellular space] + H2O [cytosol] → ADP [cytosol] + Deoxyadenosine [cytosol] + H+ [cytosol] + Phosphate [cytosol]. DADNabc, encoded by MMSYN1_0008 and MMSYN1_0009 and MMSYN1_0010 and MMSYN1_0011.
- ATP [cytosol] + Guanosine [extracellular space] + H2O [cytosol] → ADP [cytosol] + Guanosine [cytosol] + H+ [cytosol] + Phosphate [cytosol]. GSNabc, encoded by MMSYN1_0008 and MMSYN1_0009 and MMSYN1_0010 and MMSYN1_0011.
- ATP [cytosol] + Deoxyguanosine [extracellular space] + H2O [cytosol] → ADP [cytosol] + Deoxyguanosine [cytosol] + H+ [cytosol] + Phosphate [cytosol]. DGSNabc, encoded by MMSYN1_0008 and MMSYN1_0009 and MMSYN1_0010 and MMSYN1_0011.
- H+ [extracellular space] + Uracil [extracellular space] → H+ [cytosol] + Uracil [cytosol]. Uracil transport in via proton symport, no gene assigned.
- ATP [cytosol] + H2O [cytosol] + Magnesium [extracellular space] → ADP [cytosol] + H+ [cytosol] + Magnesium [cytosol] + Phosphate [cytosol]. Magnesium transport via ABC system (EC 3.6.3.2), encoded by MMSYN1_0787.
- Chloride [extracellular space] → Chloride [cytosol]. CLt, no gene assigned.
- ATP [cytosol] + H2O [cytosol] + Phosphate [extracellular space] → ADP [cytosol] + H+ [cytosol] + 2 Phosphate [cytosol]. Phosphate transport via ABC system (EC 3.6.3.27), encoded by MMSYN1_0425 and MMSYN1_0426 and MMSYN1_0427.
- ATP [cytosol] + H2O [cytosol] + Tetra-L-histidine [extracellular space] → ADP [cytosol] + H+ [cytosol] + Tetra-L-histidine [cytosol] + Phosphate [cytosol]. HIS4abc, encoded by MMSYN1_0165 and MMSYN1_0166 and MMSYN1_0167 and MMSYN1_0168 and MMSYN1_0169.
- ATP [cytosol] + H2O [cytosol] + Tetra-L-lysine [extracellular space] → ADP [cytosol] + H+ [cytosol] + Tetra-L-lysine [cytosol] + Phosphate [cytosol]. LYS4abc, encoded by MMSYN1_0165 and MMSYN1_0166 and MMSYN1_0167 and MMSYN1_0168 and MMSYN1_0169.
- ATP [cytosol] + H2O [cytosol] + Tetra-L-proline [extracellular space] → ADP [cytosol] + H+ [cytosol] + Phosphate [cytosol] + Tetra-L-proline [cytosol]. PRO4abc, encoded by MMSYN1_0165 and MMSYN1_0166 and MMSYN1_0167 and MMSYN1_0168 and MMSYN1_0169.
- ATP [cytosol] + H2O [cytosol] + Tetra-L-phenylalanine [extracellular space] → ADP [cytosol] + H+ [cytosol] + Tetra-L-phenylalanine [cytosol] + Phosphate [cytosol]. PHE4abc, encoded by MMSYN1_0165 and MMSYN1_0166 and MMSYN1_0167 and MMSYN1_0168 and MMSYN1_0169.
- ATP [cytosol] + H2O [cytosol] + Tetra-L-threonine [extracellular space] → ADP [cytosol] + H+ [cytosol] + Phosphate [cytosol] + Tetra-L-threonine [cytosol]. THR4abc, encoded by MMSYN1_0165 and MMSYN1_0166 and MMSYN1_0167 and MMSYN1_0168 and MMSYN1_0169.
- ATP [cytosol] + H2O [cytosol] + Tetra-L-tryptophan [extracellular space] → ADP [cytosol] + H+ [cytosol] + Phosphate [cytosol] + Tetra-L-tryptophan [cytosol]. TRP4abc, encoded by MMSYN1_0165 and MMSYN1_0166 and MMSYN1_0167 and MMSYN1_0168 and MMSYN1_0169.
- ATP [cytosol] + H2O [cytosol] + Tetra-L-tyrosine [extracellular space] → ADP [cytosol] + H+ [cytosol] + Phosphate [cytosol] + Tetra-L-tyrosine [cytosol]. TYR4abc, encoded by MMSYN1_0165 and MMSYN1_0166 and MMSYN1_0167 and MMSYN1_0168 and MMSYN1_0169.
- ATP [cytosol] + H2O [cytosol] + Tetra-L-valine [extracellular space] → ADP [cytosol] + H+ [cytosol] + Phosphate [cytosol] + Tetra-L-valine [cytosol]. VAL4abc, encoded by MMSYN1_0165 and MMSYN1_0166 and MMSYN1_0167 and MMSYN1_0168 and MMSYN1_0169.
- ATP [cytosol] + H2O [cytosol] + Tetra-L-serine [extracellular space] → ADP [cytosol] + H+ [cytosol] + Phosphate [cytosol] + Tetra-L-serine [cytosol]. SER4abc, encoded by MMSYN1_0165 and MMSYN1_0166 and MMSYN1_0167 and MMSYN1_0168 and MMSYN1_0169.
- ATP [cytosol] + H2O [cytosol] + Tetra-L-methionine [extracellular space] → ADP [cytosol] + H+ [cytosol] + Tetra-L-methionine [cytosol] + Phosphate [cytosol]. MET4abc, encoded by MMSYN1_0165 and MMSYN1_0166 and MMSYN1_0167 and MMSYN1_0168 and MMSYN1_0169.
- L-Aspartate [extracellular space] + 2 H+ [extracellular space] → L-Aspartate [cytosol] + 2 H+ [cytosol]. ASPt2pr, encoded by MMSYN1_0886.
- L-Glutamate [extracellular space] + 2 H+ [extracellular space] → L-Glutamate [cytosol] + 2 H+ [cytosol]. GLUt2pr, encoded by MMSYN1_0886.
- H+ [extracellular space] + L-Isoleucine [extracellular space] → H+ [cytosol] + L-Isoleucine [cytosol]. ISOt2r, encoded by MMSYN1_0876 or MMSYN1_0878.
- L-Asparagine [extracellular space] + H+ [extracellular space] → L-Asparagine [cytosol] + H+ [cytosol]. L asparagine reversible transport via proton symport, encoded by MMSYN1_0876 or MMSYN1_0878.
- H+ [extracellular space] + L-Leucine [extracellular space] → H+ [cytosol] + L-Leucine [cytosol]. L leucine reversible transport via proton symport, encoded by MMSYN1_0876 or MMSYN1_0878.
- H+ [extracellular space] + L-Histidine [extracellular space] → H+ [cytosol] + L-Histidine [cytosol]. L histidine reversible transport via proton symport, encoded by MMSYN1_0876 or MMSYN1_0878.
- H+ [extracellular space] + L-Phenylalanine [extracellular space] → H+ [cytosol] + L-Phenylalanine [cytosol]. L phenylalanine reversible transport via proton symport, encoded by MMSYN1_0876 or MMSYN1_0878.
- H+ [extracellular space] + L-Threonine [extracellular space] → H+ [cytosol] + L-Threonine [cytosol]. L threonine reversible transport via proton symport, encoded by MMSYN1_0876 or MMSYN1_0878.
- H+ [extracellular space] + L-Tryptophan [extracellular space] → H+ [cytosol] + L-Tryptophan [cytosol]. L tryptophan reversible transport via proton symport, encoded by MMSYN1_0876 or MMSYN1_0878.
- H+ [extracellular space] + L-Tyrosine [extracellular space] → H+ [cytosol] + L-Tyrosine [cytosol]. L tyrosine reversible transport via proton symport, encoded by MMSYN1_0876 or MMSYN1_0878.
- H+ [extracellular space] + L-Valine [extracellular space] → H+ [cytosol] + L-Valine [cytosol]. L valine reversible transport via proton symport, encoded by MMSYN1_0876 or MMSYN1_0878.
- H+ [extracellular space] + L-Serine [extracellular space] → H+ [cytosol] + L-Serine [cytosol]. L serine reversible transport via proton symport, encoded by MMSYN1_0876 or MMSYN1_0878.
- NH3 [extracellular space] ⇌ NH3 [cytosol]. NH3t, no gene assigned.